Amino acids and related molecules in Marinithermus hydrothermalis DSM 14884
Subsystem of EMBL GEMs Marinithermus hydrothermalis DSM 14884, a genome-scale metabolic model of Marinithermus hydrothermalis DSM 14884. It holds 10 reactions and 8 genes.
The model file names no subsystems; reactions are grouped by the subsystem or pathway that their identifiers have in BiGG, VMH, KEGG or MetaCyc, so a group may be only a fragment of its pathway.

reaction | equation | compartment | EC | gene rule | PMID
Arginase | L-Arginine + H2O -> Urea + L Ornithine | cytosol | 3.5.3.1 | WP_083804413.1 | -
Ornithine carbamoyltransferase | Carbamoyl phosphate + L Ornithine <-> L-Citrulline + H+ + Phosphate | cytosol | 2.1.3.3 | WP_013704538.1 | -
Ornithine transaminase | 2-Oxoglutarate + L Ornithine -> L-Glutamate + L-Glutamate 5-semialdehyde | cytosol | 2.6.1.13 | WP_013703467.1 | -
Ornithine transacetylase | N2-Acetyl-L-ornithine + L-Glutamate <-> N-Acetyl-L-glutamate + L Ornithine | cytosol | 2.3.1.35 | WP_013704536.1 | -
Imidazole glycerol 3 phosphate synthase | L-Glutamine + 5-[(5-phospho-1-deoxyribulos-1-ylamino)methylideneamino]-1-(5-phosphoribosyl)imidazole-4-carboxamide -> 5-Amino-1-(5-Phospho-D-ribosyl)imidazole-4-carboxamide + D-erythro-1-(Imidazol-4-yl)glycerol 3-phosphate + L-Glutamate + 2 H+ | cytosol | 2.4.2.-, 4.1.3.-, 4.3.2. | WP_013704258.1 | -
Imidazoleglycerol phosphate dehydratase | D-erythro-1-(Imidazol-4-yl)glycerol 3-phosphate + H+ -> H2O + 3-(Imidazol-4-yl)-2-oxopropyl phosphate | cytosol | 4.2.1.19 | WP_013703450.1 | -
Methylmalonate semialdehyde dehydrogenase  acylating | CoA + NAD+ + S Methylmalonate semialdehyde -> CO2 + NADH + Propanoyl-CoA | cytosol | - | - | -
Phosphoribosyl AMP cyclohydrolase | H+ + H2O + 1-(5-Phosphoribosyl)-AMP -> 1-(5-Phosphoribosyl)-5-[(5-phosphoribosylamino)methylideneamino]imidazole-4-carboxamide | cytosol | 3.5.4.19 | WP_013704259.1 | -
O succinylhomoserine lyase  methanethiol | O-Succinyl-L-homoserine + Methanethiol -> H+ + L-Methionine + Succinate | cytosol | 4.2.99.9 | - | -
Tryptophanase  L cysteine | L-Cysteine + H2O -> H+ + Hydrogen sulfide + Ammonium + Pyruvate | cytosol | 4.4.1.1, 4.4.1.28, 4.4.1.8 | WP_013703436.1 | -

Genes: WP_083804413.1, WP_013704258.1, WP_013703450.1, WP_013704538.1, WP_013703467.1, WP_013704536.1, WP_013704259.1, WP_013703436.1